Organism: Clunio marinus. Proteins placed by automatic annotation (unreviewed entries).

Member. Genes: CLUMA_CG010929 (A0A1J1IB83)
  sphinganine + octadecanoyl-CoA = N-(octadecanoyl)-sphinganine + CoA + H(+) [RHEA:36547]
Member. Genes: CLUMA_CG021254 (A0A1J1JA77)
  N-(9Z-octadecenoyl)-sphing-4-enine + UDP-alpha-D-xylose = beta-D-xylosyl-(1<->1')-N-(9Z-octadecenoyl)-sphing-4-enine + UDP + H(+) [RHEA:70247]
  UDP-alpha-D-xylose + an N-acylsphing-4-enine = a beta-D-xylosyl-(1<->1')-N-acylsphing-4-enine + UDP + H(+) [RHEA:70243]

Pathway: sphingolipid metabolism (lipid metabolism) in Clunio marinus.
